MapMan bin: Cytoskeleton organisation > microfilament network > myosin microfilament-based motor protein activities
Species: Tarenaya hassleriana
Database: MapMan bin assignment (PLAZA 5.0)
Identifier: 20.2.4
Parent bin: Cytoskeleton organisation > microfilament network
Child terms with annotated genes: Cytoskeleton organisation > microfilament network > myosin microfilament-based motor protein activities > class XI myosin (11); Cytoskeleton organisation > microfilament network > myosin microfilament-based motor protein activities > class VIII myosin (4); Cytoskeleton organisation > microfilament network > myosin microfilament-based motor protein activities > myosin receptor (MyoB) (7); Cytoskeleton organisation > microfilament network > myosin microfilament-based motor protein activities > myosin adaptor protein (MadA) (4); Cytoskeleton organisation > microfilament network > myosin microfilament-based motor protein activities > myosin adaptor protein (MadB) (4)

Cytoskeleton organisation > microfilament network > myosin microfilament-based motor protein activities > class XI myosin (11):
THA.LOC104800944, THA.LOC104814540, THA.LOC104808026, THA.LOC104812230, THA.LOC104804032, THA.LOC104803707, THA.LOC104801057, THA.LOC104801116, THA.LOC104823748, THA.LOC104811004, THA.LOC104802247

Cytoskeleton organisation > microfilament network > myosin microfilament-based motor protein activities > class VIII myosin (4):
- THA.LOC104799906
- THA.LOC104801596
- THA.LOC104811845
- THA.LOC104826514

Cytoskeleton organisation > microfilament network > myosin microfilament-based motor protein activities > myosin receptor (MyoB) (7):
- THA.LOC104802934
- THA.LOC104805830
- THA.LOC104808028
- THA.LOC104809139
- THA.LOC104809233
- THA.LOC104822999
- THA.LOC104827190

Cytoskeleton organisation > microfilament network > myosin microfilament-based motor protein activities > myosin adaptor protein (MadA) (4):
- THA.LOC104806258
- THA.LOC104806656
- THA.LOC104815943
- THA.LOC104826259

Cytoskeleton organisation > microfilament network > myosin microfilament-based motor protein activities > myosin adaptor protein (MadB) (4):
- THA.LOC104798649
- THA.LOC104803646
- THA.LOC104811015
- THA.LOC104815026
